Pentose phosphate pathway - Staphylococcus saccharolyticus
KEGG pathway ssac00030
Organism: Staphylococcus saccharolyticus (Prokaryotes > Bacteria > Bacilli > Staphylococcus)
The steps and any description are KEGG's general ones. This genome's genes are matched to them by orthology.
Class: Metabolism > Carbohydrate metabolism

The pentose phosphate pathway is a process of glucose turnover that produces NADPH as reducing equivalents and pentoses as essential parts of nucleotides. There are two different phases in the pathway. One is irreversible oxidative phase in which glucose-6P is converted to ribulose-5P by oxidative decarboxylation, and NADPH is generated. The other is reversible non-oxidative phase in which phosphorylated sugars are interconverted to generate xylulose-5P, ribulose-5P, and ribose-5P. Phosphoribosyl pyrophosphate (PRPP) formed from ribose-5P is an activated compound used in the biosynthesis of histidine and purine/pyrimidine nucleotides. This pathway map also shows the Entner-Doudoroff pathway where 6-P-gluconate is dehydrated and then cleaved into pyruvate and glyceraldehyde-3P.

Pentose phosphate pathway (Pentose phosphate cycle) (module M00004, complete in this genome)
1) beta-D-Glucose 6-phosphate => D-Glucono-1,5-lactone 6-phosphate. beta-D-Glucose 6-phosphate + NADP+ <=> D-Glucono-1,5-lactone 6-phosphate + NADPH + H+ (R02736, EC 1.1.1.363, 1.1.1.49). Catalysed by glucose-6-phosphate 1-dehydrogenase: I6I31_09595. Alternatively: beta-D-Glucose 6-phosphate + NAD+ <=> D-Glucono-1,5-lactone 6-phosphate + NADH + H+ (R10907, EC 1.1.1.363). Catalysed by glucose-6-phosphate 1-dehydrogenase: I6I31_09595.
2) D-Glucono-1,5-lactone 6-phosphate => 6-Phospho-D-gluconate. D-Glucono-1,5-lactone 6-phosphate + H2O <=> 6-Phospho-D-gluconate (R02035, EC 3.1.1.31). Catalysed by 6-phosphogluconolactonase: I6I31_00080.
3) 6-Phospho-D-gluconate => D-Ribulose 5-phosphate. 6-Phospho-D-gluconate + NADP+ <=> D-Ribulose 5-phosphate + CO2 + NADPH + H+ (R01528, EC 1.1.1.44). Catalysed by 6-phosphogluconate dehydrogenase: gndA (I6I31_09610). Alternatively: 6-Phospho-D-gluconate + NAD+ <=> D-Ribulose 5-phosphate + CO2 + NADH + H+ (R10221, EC 1.1.1.343). Catalysed by 6-phosphogluconate dehydrogenase: gndA.
4) D-Ribulose 5-phosphate <=> D-Xylulose 5-phosphate (R01529, EC 5.1.3.1). Catalysed by ribulose-phosphate 3-epimerase: I6I31_08215.
5) From the product of step 3: D-Ribulose 5-phosphate <=> D-Ribose 5-phosphate. D-Ribose 5-phosphate <=> D-Ribulose 5-phosphate (R01056, EC 5.3.1.6). Catalysed by ribose 5-phosphate isomerase A: I6I31_01590.
6) D-Ribose 5-phosphate + D-Xylulose 5-phosphate <=> Sedoheptulose 7-phosphate + D-Glyceraldehyde 3-phosphate. Sedoheptulose 7-phosphate + D-Glyceraldehyde 3-phosphate <=> D-Ribose 5-phosphate + D-Xylulose 5-phosphate (R01641, EC 2.2.1.1). Catalysed by transketolase: tkt (I6I31_08820).
7) Sedoheptulose 7-phosphate + D-Glyceraldehyde 3-phosphate <=> D-Erythrose 4-phosphate + D-Fructose 6-phosphate (R08575, EC 2.2.1.2). Catalysed by transaldolase: I6I31_10870.
8) D-Erythrose 4-phosphate + D-Xylulose 5-phosphate <=> D-Fructose 6-phosphate + D-Glyceraldehyde 3-phosphate. D-Fructose 6-phosphate + D-Glyceraldehyde 3-phosphate <=> D-Erythrose 4-phosphate + D-Xylulose 5-phosphate (R01067, EC 2.2.1.1). Catalysed by transketolase: tkt.
9) D-Fructose 6-phosphate <=> alpha-D-Glucose 6-phosphate. alpha-D-Glucose 6-phosphate <=> D-Fructose 6-phosphate (R13199, EC 5.3.1.9). Catalysed by glucose-6-phosphate isomerase: I6I31_07115.
10) alpha-D-Glucose 6-phosphate <=> beta-D-Glucose 6-phosphate (R02739, EC 5.3.1.9). Catalysed by glucose-6-phosphate isomerase: I6I31_07115.

Formaldehyde assimilation, ribulose monophosphate pathway (module M00345, partly present)
1) D-Ribulose 5-phosphate + Formaldehyde <=> D-arabino-Hex-3-ulose 6-phosphate (R05338, EC 4.1.2.43). Catalysed by 3-hexulose-6-phosphate synthase: hxlA (I6I31_05635).
2) D-arabino-Hex-3-ulose 6-phosphate <=> D-Fructose 6-phosphate. Reaction R05339. No gene is listed for this step.
3) D-Fructose 6-phosphate => D-Fructose 1,6-bisphosphate. ATP + D-Fructose 6-phosphate <=> ADP + D-Fructose 1,6-bisphosphate (R00756, EC 2.7.1.11). Catalysed by 6-phosphofructokinase 1: pfkA (I6I31_10465).
4) D-Fructose 1,6-bisphosphate <=> D-Glyceraldehyde 3-phosphate. D-Fructose 1,6-bisphosphate <=> Glycerone phosphate + D-Glyceraldehyde 3-phosphate (R01068, EC 4.1.2.13). Catalysed by fructose-bisphosphate aldolase, class I: I6I31_02785; fructose-bisphosphate aldolase, class II: I6I31_00660.

Further reactions
* D-Ribose 5-phosphate <=> 5-Phospho-alpha-D-ribose 1-diphosphate. ATP + D-Ribose 5-phosphate <=> AMP + 5-Phospho-alpha-D-ribose 1-diphosphate (R01049, EC 2.7.6.1). Catalysed by ribose-phosphate pyrophosphokinase: I6I31_05180.
* D-Fructose 1,6-bisphosphate => D-Fructose 6-phosphate. D-Fructose 1,6-bisphosphate + H2O <=> D-Fructose 6-phosphate + Orthophosphate (R00762, EC 3.1.3.11). Catalysed by fructose-1,6-bisphosphatase III: I6I31_02325.
* alpha-D-Glucose 6-phosphate <=> beta-D-Fructose 6-phosphate (R02740, EC 5.3.1.9). Catalysed by glucose-6-phosphate isomerase: I6I31_07115.
* D-Gluconic acid => 6-Phospho-D-gluconate. ATP + D-Gluconic acid <=> ADP + 6-Phospho-D-gluconate (R01737, EC 2.7.1.12). Catalysed by gluconokinase: gntK (I6I31_02245).
* D-Ribose <=> D-Ribose 5-phosphate. ATP + D-Ribose <=> ADP + D-Ribose 5-phosphate (R01051, EC 2.7.1.15). Catalysed by ribokinase: rbsK (I6I31_02420).
* alpha-D-Ribose 1-phosphate <=> D-Ribose 5-phosphate (R01057, EC 5.4.2.2, 5.4.2.7). Catalysed by phosphoglucomutase: I6I31_07490; phosphopentomutase: deoB (I6I31_00715), deoB (I6I31_04100).
* 2-Deoxy-D-ribose 1-phosphate <=> 2-Deoxy-D-ribose 5-phosphate (R02749, EC 5.4.2.7). Catalysed by phosphopentomutase: deoB.
* 2-Deoxy-D-ribose 5-phosphate <=> D-Glyceraldehyde 3-phosphate. 2-Deoxy-D-ribose 5-phosphate <=> D-Glyceraldehyde 3-phosphate + Acetaldehyde (R01066, EC 4.1.2.4). Catalysed by deoxyribose-phosphate aldolase: deoC (I6I31_00725).
* Deoxyribose <=> 2-Deoxy-D-ribose 5-phosphate. 2-Deoxy-D-ribose 5-phosphate + ADP <=> Deoxyribose + ATP (R02750, EC 2.7.1.15). Catalysed by ribokinase: rbsK.

Compounds on the reference map, across all species
Pyruvate; D-Glucose; D-Fructose 6-phosphate; D-Ribose 5-phosphate; D-Glyceraldehyde 3-phosphate; 5-Phospho-alpha-D-ribose 1-diphosphate; D-Ribose; 3-Phospho-D-glycerate; D-Glucono-1,5-lactone; D-Ribulose 5-phosphate; 2-Dehydro-3-deoxy-D-gluconate; beta-D-Glucose; D-Xylulose 5-phosphate; D-Gluconic acid; D-Glycerate; D-Erythrose 4-phosphate; 6-Phospho-D-gluconate; D-Fructose 1,6-bisphosphate; D-Glyceraldehyde; alpha-D-Ribose 1-phosphate; 2-Phospho-D-glycerate; alpha-D-Glucose 6-phosphate; 2-Deoxy-D-ribose 1-phosphate; 2-Deoxy-D-ribose 5-phosphate; D-Ribose 1,5-bisphosphate; beta-D-Glucose 6-phosphate; D-Ribulose 1,5-bisphosphate; 6-Phospho-2-dehydro-D-gluconate; D-Glucono-1,5-lactone 6-phosphate; Deoxyribose; Sedoheptulose; 2-Amino-2-deoxy-D-gluconate; 2-Dehydro-3-deoxy-6-phospho-D-gluconate; Sedoheptulose 7-phosphate; D-arabino-Hex-3-ulose 6-phosphate; 2-Keto-D-gluconic acid; D-Glucosaminate-6-phosphate

Modules complete in this genome
* Pentose phosphate pathway (Pentose phosphate cycle) (M00004)
* PRPP biosynthesis, ribose-5P => PRPP (M00005)
* Pentose phosphate pathway, oxidative phase, glucose-6P => ribulose-5P (M00006)
* Pentose phosphate pathway, non-oxidative phase, fructose-6P => ribose-5P (M00007)

Related pathways
* Glycolysis / Gluconeogenesis; Pentose and glucuronate interconversions; Galactose metabolism; Purine metabolism; Pyrimidine metabolism; Histidine metabolism; Glyoxylate and dicarboxylate metabolism; Vitamin B6 metabolism
